Lycopene catabolism

Organism: Arabidopsis halleri
Source: Plant Reactome R-AHA-9609352; GO: lycopene catabolic process (GO:1901176)

Inferred computationally, by protein orthology, from the curated rice pathway; names of forms and residue numbers follow that pathway's proteins.

Parent pathway: Secondary metabolism

Steps (the source gives no order):

Step 1. 4,8,13-trimethylhexadeca-heptaenedial biosynthesis from lycopene
Inputs: trans-lycopene + O2
Outputs: pseudoionone + 4,8,13-trimethylhexadeca-heptaenedial
Takes place in: plastid stroma
Where:
  trans-lycopene = lycopene

Step 2. 4,9,13-trimethyltetradeca-2,4,6,8,10,12-hexaene-1,14-dial biosynthesis from lycopene
Inputs: trans-lycopene + O2
Outputs: pseudoionone + 4,9,13-trimethyltetradeca-2,4,6,8,10,12-hexaene-1,14-dial
Takes place in: plastid stroma

Step 3. 4,9-dimethyldodeca-2,4,6,8,10-pentaene-1,12-dial biosynthesis from lycopene
Inputs: trans-lycopene + O2
Outputs: pseudoionone + 4,9-dimethyldodeca-2,4,6,8,10-pentaene-1,12-dial
Takes place in: plastid stroma
Enzyme or catalyst: g30176 [cytosol], carotenoid dioxygenase activity
Where:
  4,9-dimethyldodeca-2,4,6,8,10-pentaene-1,12-dial = 4,9-dimethyldodeca-2,4,6,8,10-pentaenedial

Members (1): g30176